Organism: Solanum lycopersicum
Source: MapMan bin assignment (MapMan store resource 539)

Component GCN5/ADA4 (1):
- LOC101253033 (histone acetyltransferase GCN5)

Component ADA2 (2):
- LOC101246532 (transcriptional adapter ADA2b)
- LOC101258168 (transcriptional adapter ADA2)

Component ADA3 (2):
LOC101262536 LOC101267370

Component SGF29 (1):
LOC101259099

MapMan bin: RNA biosynthesis > RNA polymerase II-dependent transcription > transcription co-activation > SAGA complex > HAT histone acetyltransferase module
Identifier: 15.3.4.3.1
Parent bin: RNA biosynthesis > RNA polymerase II-dependent transcription > transcription co-activation > SAGA complex
Child terms with annotated genes: RNA biosynthesis > RNA polymerase II-dependent transcription > transcription co-activation > SAGA complex > HAT histone acetyltransferase module > component GCN5/ADA4 (1); RNA biosynthesis > RNA polymerase II-dependent transcription > transcription co-activation > SAGA complex > HAT histone acetyltransferase module > component ADA2 (2); RNA biosynthesis > RNA polymerase II-dependent transcription > transcription co-activation > SAGA complex > HAT histone acetyltransferase module > component ADA3 (2); RNA biosynthesis > RNA polymerase II-dependent transcription > transcription co-activation > SAGA complex > HAT histone acetyltransferase module > component SGF29 (1)
